Organism: Mus musculus (translated from human by orthology)

Regulation collected from pathway and interaction resources:
- Grb2 (Growth factor receptor-bound protein 2) activates [this gene product] [Adhesome, BioGRID, CA1, Cui2007, DOMINO, ELM, HINT, HPRD, InnateDB, IntAct, KEGG, KEGG-MEDICUS, LMPID, Lit-BM-17, NetPath, SIGNOR, SPIKE, Wang; PMID 10025673, 10207103, 10319320, 10477741, 10570290, 10592173, 10716926, 11960376, 11964172, 11997436, 12345678, 12577067, 16520382, 16906159, 17474147, 18778683, 19323566, 19380743, 20005866, 7510700, 7514169, 7527391, 7629138, 7629168, 7642581, 7664271, 7773778, 7773779, 8112292, 8188688, 8479540, 8479541, 8493579, 8647802, 8695800, 8810325, 8940013, 8943292, 9009162, 9199344, 9344843, 9447984, 9716598, 9872323, 22427012, 28166272, 8816480, 23334917, 31970984, 11726515, 11746524, 11777939, 14679214, 20473329, 21706016, 33961781, 7862111, 8626525, 9374537, 9478994, 9569023, 21988832, 9383403, 16893902, 10359574, 12955078, 19531499, 7760801, 7862167, 7898932, 8235613, 8621483, 8950973, 9544989, 9697839, 9815779, 23452850, 15746962, 16713569]
- Shc1 (SHC-transforming protein 1) activates [this gene product] [Adhesome, CA1, CancerCellMap, Cui2007, HPRD, KEGG-MEDICUS, NetPath, SIGNOR, SPIKE, Wang; PMID 10025673, 10570290, 10675333, 10783152, 10891441, 17673906, 19380743, 8114695, 8294403, 8950973, 9199344, 9344843, 9544989, 7520523, 8631299, 12577067, 12955078, 19531499, 7760801, 8021500, 8235613, 8621483, 9278309]
- Hras (GTPase HRas) activates [this gene product] [Adhesome, BioGRID, DIP, DOMINO, HINT, HPRD, IntAct, Lit-BM-17, SPIKE; PMID 10208427, 10592173, 12628188, 15507210, 17084389, 18454158, 19141281, 9447984, 9690470, 20133692, 24550516, 25695162, 29444450, 29856609, 30205005, 30258545, 32673492, 37067463, 11560935, 26721396, 16713569]
- Prkcz (Protein kinase C zeta type) inhibits [this gene product] [ACSN; PMID 11313945, 11447289, 11940581, 15567848, 16488589, 17496910, 19615955, 21386996, 6321473, 8321321]
- Egfr (Epidermal growth factor receptor) activates [this gene product] [BioGRID, CancerCellMap, Cui2007, HINT, HPRD, IntAct, KEGG, NetPath, PhosphoPoint, SPIKE, Wang; PMID 9447973, 9544989, 19531499, 20473329, 26005835, 34591642, 7510700, 12577067, 16713569]
- Plcg1 (1-phosphatidylinositol 4,5-bisphosphate phosphodiesterase gamma-1) activates [this gene product] [Adhesome, DOMINO, HINT, HPRD, InnateDB, IntAct, Lit-BM-17, NetPath, SIGNOR, SPIKE, Wang; PMID 10913276, 10940929, 15953601, 17474147, 9020117, 7629168, 12084069, 16713569]
- Mapk3 (Mitogen-activated protein kinase 3) activates (majority of sources) or inhibits [this gene product] [NetworKIN, Reactome, SIGNOR, Wang, iPTMnet; PMID 17570479, 8816480, 7478566, 23331499, 29145629, 7739560, 9922370]
- Nck1 (SH2/SH3 adapter protein Nck1) activates [this gene product] [CancerCellMap, Cui2007, DOMINO, HINT, HPRD, IntAct, Lit-BM-17, NetPath, SIGNOR, SPIKE, Wang; PMID 10026169, 17474147, 10206341, 33961781, 7862111, 8810325, 17145710]
- Grap (GRB2-related adapter protein) activates [this gene product] [HPRD, InnateDB, NetPath, SPIKE, SignaLink3, Wang; PMID 8647802, 8995379, 16713569, 16293107, 23331499]
- Mapk1 (Mitogen-activated protein kinase 1) activates (majority of sources) or inhibits [this gene product] [Adhesome, HPRD, HPRD-phos, PhosphoNetworks, PhosphoPoint, PhosphoSite, Reactome, SIGNOR, SignaLink3, Wang, iPTMnet, phosphoELM; PMID 8626428, 8816480, 10197981, 23331499, 9922370]
- Mapk14 (Mitogen-activated protein kinase 14) acts on [this gene product] [ACSN, NetworKIN; PMID 11274345, 12738796, 15187187, 18039929, 17570479]
- Pten (Phosphatidylinositol 3,4,5-trisphosphate 3-phosphatase and dual-specificity protein phosphatase PTEN) inhibits [this gene product] [ACSN, Wang; PMID 10648629, 12040186, 15584861, 16288286, 17218262]
- Spry1 (Protein sprouty homolog 1) inhibits [this gene product] [ACSN, SIGNOR; PMID 11447289, 11997436, 15173823, 17496910, 11585837]
- Spry2 (Protein sprouty homolog 2) acts on [this gene product] [ACSN, InnateDB; PMID 11447289, 11997436, 15173823, 17496910, 16339969]
- Cbl (E3 ubiquitin-protein ligase CBL) acts on [this gene product] [ACSN, Adhesome, NetPath; PMID 10514377, 17635922, 10025673, 19531499]
- Cblb (E3 ubiquitin-protein ligase CBL-B) acts on [this gene product] [ACSN, NetPath; PMID 10514377, 17635922, 12577067, 19531499]
- Hck (Tyrosine-protein kinase HCK) activates [this gene product] [DOMINO, HPRD, IntAct, Lit-BM-17, PhosphoPoint, SPIKE, Wang; PMID 12029088, 17141806, 23397142, 17145710]
- Abl1 (Tyrosine-protein kinase ABL1) activates [this gene product] [Adhesome, SPIKE, Wang; PMID 8112292, 15039778, 20841568]
- Fyn (Tyrosine-protein kinase Fyn) activates [this gene product] [Adhesome, DOMINO, HINT, HPRD, Lit-BM-17, PhosphoPoint, SPIKE, Wang; PMID 17474147, 9856337, 16713569]
- Pik3r1 (Phosphatidylinositol 3-kinase regulatory subunit alpha) activates [this gene product] [Cui2007, DOMINO, Lit-BM-17, NetPath, SPIKE, Wang; PMID 17474147, 25241761, 19531499]
- Ptpn11 (Tyrosine-protein phosphatase non-receptor type 11) activates [this gene product] [Adhesome, HPRD, KEGG, KEGG-MEDICUS, NetPath, SPIKE, Wang; PMID 9344843, 9632781, 12577067]
- Egf (Pro-epidermal growth factor) activates [this gene product] [ACSN, NetPath, Wang; PMID 17673906, 19531499]
- Erbb2 (Receptor tyrosine-protein kinase erbB-2) activates [this gene product] [HPRD, PhosphoPoint, SPIKE, Wang; PMID 11173924, 16713569]
- Pik3r2 (Phosphatidylinositol 3-kinase regulatory subunit beta) activates [this gene product] [HPRD, NetPath, Wang; PMID 9651378, 19531499]
- Src (Proto-oncogene tyrosine-protein kinase Src) activates [this gene product] [Adhesome, DOMINO, SPIKE, Wang; PMID 17474147, 9856337]
- Blnk (B-cell linker protein) activates [this gene product] [NetPath, Wang; PMID 9697839]
- Cav1 (Caveolin-1) activates [this gene product] [Adhesome, HPRD, Wang; PMID 15976327]
- Cops3 (COP9 signalosome complex subunit 3) activates [this gene product] [SIGNOR; PMID 30631038]
- Csf1r (Macrophage colony-stimulating factor 1 receptor) acts on [this gene product] [HPRD, PhosphoPoint; PMID 7520523]
- Erbb3 (Receptor tyrosine-protein kinase erbB-3) activates [this gene product] [HPRD, PhosphoPoint, Wang; PMID 11173924]
- Fgfr1 (Fibroblast growth factor receptor 1) acts on [this gene product] [HPRD, PhosphoPoint, Wang; PMID 9480847]
- Gab1 activates [this gene product] [Adhesome, HPRD, KEGG, KEGG-MEDICUS, Wang; PMID 11707404]
- Hbegf (Proheparin-binding EGF-like growth factor) activates [this gene product] [ACSN, Wang; PMID 17673906]
- Lat (Linker for activation of T-cells family member 1) activates [this gene product] [SPIKE, Wang; PMID 16713569]
- Lck (Proto-oncogene tyrosine-protein kinase LCK) activates [this gene product] [CA1, Cui2007, Wang; PMID 9856337]
- Ptk2b (Protein-tyrosine kinase 2-beta) activates [this gene product] [Adhesome, Wang; PMID 7544443]
- Rac2 activates [this gene product] [Adhesome, Cui2007, Wang; PMID 9438849]
- Rps6ka1 acts on [this gene product] [PhosphoSite, iPTMnet; PMID 22827337]
- Zap70 (Tyrosine-protein kinase ZAP-70) acts on [this gene product] [HPRD, NetPath, PhosphoPoint, Wang; PMID 7629168]
- Signalling regulators without a cited paper, each activates [this gene product]: A0A0R4J0A4, Agt, Agtr2, Alox8, Bcr, Bdnf, Btk, Cd79a, Cd79b, Col1a1, Csf2rb, Csf2rb2, Ctf1, Epo, Epor, Erbb4, Fcer1a, Fcer1g, Flt4, Fn1, Gnai1, Gnb1, Gngt1, Igf1, Igf1r, Il2, Il2ra, Il2rb, Il2rg, Il3ra, Il6, Il6st, Ins1, Ins2, Insr, Insrr, Itga1, Jak1, Jak2, Jak3, Kdr, Kit, Kitlg, Lama1, Lif, Lmo4, Lrpprc, Lyn, Mpl, Ms4a2, Ngf, Ngfr, Ntf3, Ntrk1, Pdgfa, Pdgfb, Pdgfc, Pdgfd, Pdgfra, Pdgfrb, Pik3ca, Pik3cb, Pik3cd, Pik3r3, Ptpn2, Rasa1, S1pr1, Syk, Tff1, Tff2, Tff3, Thpo, Vegfc, Vegfd, Ywhah [Wang]; Gab2 [Cui2007, KEGG-MEDICUS, Wang]; Ivns1abp [KEGG]; Shc2 [KEGG, KEGG-MEDICUS, Wang]; Shc3 [KEGG-MEDICUS, Wang]; Shc4 [KEGG-MEDICUS]
- Signalling regulators without a cited paper, each inhibits [this gene product]: Map2k1 [Cui2007, Wang]; Muc20, Rhoa [Wang]
- Ahr induces transcription of [this gene product] [ExTRI, HOCOMOCO, HTRI, HTRIdb, DoRothEA confidence C; PMID 20950586]
- Esr1 (Estrogen receptor) regulates transcription of [this gene product] [HTRIdb; PMID 18414489]
- Foxp3 (Forkhead box protein P3) regulates transcription of [this gene product] [HTRIdb; PMID 20554955]
- Transcription factors without a cited paper, each regulates transcription of [this gene product]: Egr1 [PAZAR, RegNetwork, TRED, DoRothEA confidence A]; Rara [ReMap, RegNetwork, TRED, DoRothEA confidence B]
- Phosphorylation at Ser1118 by Mapk1 [SIGNOR; PMID 8816480]; Mapk3 [SIGNOR; PMID 8816480]
- Phosphorylation at Ser1120 by Rps6ka1 [PhosphoSite]
- Phosphorylation at Ser1147 by Rps6ka1 [PhosphoSite]
- Phosphorylation at Ser1153 by Mapk1 [HPRD, KEA, PhosphoSite, Reactome, SIGNOR, phosphoELM; PMID 8816480]; Mapk3 [Reactome, SIGNOR; PMID 8816480]
- Phosphorylation at Ser1164 by Mapk1 [HPRD, KEA, PhosphoNetworks, PhosphoSite, Reactome, SIGNOR, phosphoELM; PMID 8816480]; Mapk3 [Reactome, SIGNOR; PMID 8816480]
- Phosphorylation at Ser1179 by Mapk1 [HPRD, KEA, PhosphoNetworks, PhosphoSite, Reactome, SIGNOR, phosphoELM; PMID 8816480]; Mapk3 [Reactome, SIGNOR; PMID 8816480]
- Phosphorylation at Tyr1182 by Abl1 [PhosphoSite]
- Phosphorylation at Ser1183 by Mapk1 [HPRD, KEA, PhosphoSite, SIGNOR, phosphoELM; PMID 8816480]
- Binding partners, no direction known: Abi1 [Adhesome, CancerCellMap, Cui2007, HPRD, SPIKE, Wang; PMID 10499589, 11003655]; Abi3 [Adhesome, HPRD, Wang; PMID 11956071]; Bin1 [BioGRID, HPRD; PMID 9182529]; Cd19 [HPRD, NetPath, SPIKE, Wang; PMID 10706702]; Cd2ap [HPRD, SPIKE; PMID 14679214, 17145710]; Crk [Adhesome, CancerCellMap, DOMINO, HINT, HPRD, IntAct, Lit-BM-17, NetPath, SPIKE, Wang; PMID 17474147, 19380743, 8810325, 8943292, 9591773, 33961781, 25241761]; Crkl [Adhesome, HINT, HPRD, NetPath, SPIKE, Wang; PMID 8978305, 9162067, 26496610, 33961781, 8943292]; Eps8 [Cui2007, HPRD, Wang; PMID 10499589]; Frs2 [HPRD, Wang; PMID 9182757]; Grb10 [Cui2007, Wang]; Hdlbp [SPIKE; PMID 20936779]; Irs1 [NetPath, Wang; PMID 7862167]; Itsn1 [DOMINO, HINT, HPRD, InnateDB, IntAct, Lit-BM-17, SPIKE; PMID 10716926, 12970366, 35914814, 15824104, 20936779, 18539136]; Itsn2 [Lit-BM-17, SPIKE; PMID 20936779, 22558309]; Lat2 [HPRD, NetPath, SPIKE, Wang; PMID 12486104]; Nck2 [Adhesome, CancerCellMap, Cui2007, HPRD, NetPath, SPIKE, Wang; PMID 10026169, 16713569]; Neb [DOMINO, IntAct, Lit-BM-17; PMID 12482578]; Pacsin3 [HPRD, SPIKE; PMID 14679214, 17145710]; Pias2 [Cui2007, Wang]; Ptpn6 [Adhesome, HPRD; PMID 8632004]; Sh3kbp1 [Adhesome, HPRD, SPIKE, Wang; PMID 11071869, 16713569]; Sh3pxd2a [IntAct, Lit-BM-17; PMID 19464300]; Snx18 [HPRD, SPIKE; PMID 14679214, 17145710]; Snx9 [HPRD, SPIKE; PMID 14679214, 17145710]; Sorbs1 [Adhesome, Wang; PMID 17548467, 9894838]; Sorbs3 [Adhesome, Wang; PMID 10585480]; [this gene product] [HINT, HPRD, NetPath; PMID 14656442, 15507210, 29408703, 32816843, 33719426, 35833726, 10359574, 10913276, 12577067, 17673906, 19531499, 9344843]; Sptan1 [SPIKE; PMID 20936779]; Tcf7l2 [Cui2007, Wang]

Target: Sos1
Identifier: Q62245
Protein name: Son of sevenless homolog 1